Sulfur metabolism in Ruegeria sp. (strain TM1040)
Subsystem of Path2Models BMID000000140659, a genome-scale metabolic model of Ruegeria sp. (strain TM1040). It holds 14 reactions and 17 genes.
The model assigns no subsystems; reactions are grouped by the KEGG pathway of their KEGG reaction, so a group may be only a fragment of its pathway. Arrows are two-way because the pipeline did not curate directions.

1. O3-acetyl-L-serine:hydrogen-sulfide 2-amino-2-carboxyethyltransferase (MNXR30965_i), EC 2.5.1.47, 2.5.1.49, 2.5.1.65, 4.2.99.8
   acetate + L-cysteine zwitterion <=> O-acetyl-L-serine zwitterion + hydrogen sulfide  (intracellular)
   Genes: TM1040_1439 or MetaCyc_GHCT_1464_MONOMER

2. acetyl-CoA:L-serine O-acetyltransferase (MNXR4808_i), EC 2.3.1.30
   CoA + O-acetyl-L-serine zwitterion <=> acetyl-CoA(4-) + L-serine  (intracellular)
   Genes: TM1040_0510 or TM1040_1075 or MetaCyc_GHCT_520_MONOMER or MetaCyc_GHCT_1093_MONOMER

3. O4-succinyl-L-homoserine:hydrogen sulfide S-(3-amino-3-carboxypropyl)transferase (MNXR32404_i), EC 2.5.1.-, 2.5.1.48, 4.2.99.9
   O-succinyl-L-homoserinate(1-) + hydrogen sulfide <=> homocysteine zwitterion + succinate(2-)  (intracellular)
   Genes: TM1040_1938 or TM1040_1264

4. hydrogen-sulfide:NADP+ oxidoreductase (MNXR32737_i), EC 1.8.1.2, 1.8.2.2
   3 H2O + 3 NADP(+) + hydrogen sulfide <=> 3 H(+) + 3 NADPH + HSO(3)(-)  (intracellular)
   Genes: TM1040_1758 or MetaCyc_GHCT_1788_MONOMER

5. adenosine 3',5'-bisphosphate,sulfite:oxidized-thioredoxin oxidoreductase (3'-phosphoadenosine-5'-phosphosulfate -forming) (MNXR4102_i), EC 1.8.4.8
   H(+) + thioredoxin disulfide + adenosine 3',5'-bisphosphate + HSO(3)(-) <=> thioredoxin + 3'-phosphoadenosine-5'-phosphosulfate  (intracellular)
   Genes: TM1040_1759 or MetaCyc_GHCT_1789_MONOMER

6. 3'-Phospho-5'-adenylyl sulfate 3'-phosphohydrolase (MNXR966_i), EC 3.1.3.7
   H2O + 3'-phosphoadenosine-5'-phosphosulfate <=> adenosine 5'-phosphosulfate + phosphate  (intracellular)
   Genes: TM1040_0013

7. ATP:sulfate adenylyltransferase (MNXR4764_i), EC 2.7.7.4
   H(+) + ATP + sulfate <=> diphosphate(3-) + adenosine 5'-phosphosulfate  (intracellular)
   Genes: TM1040_0612 or MetaCyc_GHCT_623_MONOMER

8. ATP:adenylylsulfate 3'-phosphotransferase (MNXR513_i), EC 2.7.1.25
   H(+) + 3'-phosphoadenosine-5'-phosphosulfate + ADP <=> adenosine 5'-phosphosulfate + ATP  (intracellular)
   Genes: TM1040_0013 or MetaCyc_GHCT_623_MONOMER

9. ADP:sulfate adenylyltransferase (MNXR4859_i), EC 2.7.7.5
   H(+) + sulfate + ADP <=> adenosine 5'-phosphosulfate + phosphate  (intracellular)
   Genes: TM1040_0612

10. Adenylylsulfate sulfohydrolase (MNXR5457_i), EC 3.6.2.1
   H2O + adenosine 5'-phosphosulfate <=> 2 H(+) + AMP + sulfate  (intracellular)
   Genes: TM1040_0612

11. Hydrogen-sulfide:ferredoxin oxidoreductase (MNXR56739_i), EC 1.8.7.1
   8 H(+) + 3 reduced ferredoxin + HSO(3)(-) <=> 3 oxidized ferredoxin + 3 H2O + hydrogen sulfide  (intracellular)
   Genes: TM1040_1758

12. hydrogen-sulfide:acceptor oxidoreductase (MNXR56720_i), EC 1.8.99.1
   3 H2O + hydrogen sulfide + an oxidized electron acceptor <=> 6 H(+) + AH2 + HSO(3)(-)  (intracellular)
   Genes: TM1040_1758

13. alkanesulfonate, reduced-FMN:oxygen oxidoreductase (MNXR60372_i), EC 1.14.14.5
   2 H(+) + H2O + aldehyde + flavin mononucleotide + HSO(3)(-) <=> FMNH2 + dioxygen + an alkanesulfonate  (intracellular)
   Genes: MetaCyc_GHCT_3422_MONOMER

14. Succinyl-CoA:L-homoserine O-succinyltransferase (MNXR3051_i), EC 2.3.1.46
   CoA + O-succinyl-L-homoserinate(1-) <=> L-homoserine zwitterion + succinyl-CoA(5-)  (intracellular)
   Genes: TM1040_1379